# Amino sugar and nucleotide sugar metabolism - Anopheles albimanus
KEGG pathway aali00520
Organism: Anopheles albimanus (Eukaryotes > Animals > Insects > Diptera)
Derived from the reference map by orthology, which does not show that the pathway is active here.
Class: Metabolism > Glycan biosynthesis and metabolism

## UDP-GlcNAc biosynthesis, eukaryotes, Fru-6P => UDP-GlcNAc (module M00892, complete in this genome)
(1) D-Fructose 6-phosphate => D-Glucosamine 6-phosphate. L-Glutamine + D-Fructose 6-phosphate <=> L-Glutamate + D-Glucosamine 6-phosphate (R00768, EC 2.6.1.16). Catalysed by glutamine---fructose-6-phosphate transaminase (isomerizing): 118466952.
(2) D-Glucosamine 6-phosphate => N-Acetyl-D-glucosamine 6-phosphate. Acetyl-CoA + D-Glucosamine 6-phosphate <=> CoA + N-Acetyl-D-glucosamine 6-phosphate (R02058, EC 2.3.1.4). Catalysed by glucosamine-phosphate N-acetyltransferase: Gnpnat (118468810).
(3) N-Acetyl-D-glucosamine 6-phosphate <=> N-Acetyl-alpha-D-glucosamine 1-phosphate (R08193, EC 5.4.2.3). Catalysed by phosphoacetylglucosamine mutase: nst (118463393).
(4) N-Acetyl-alpha-D-glucosamine 1-phosphate => UDP-N-acetyl-alpha-D-glucosamine. UTP + N-Acetyl-alpha-D-glucosamine 1-phosphate <=> Diphosphate + UDP-N-acetyl-alpha-D-glucosamine (R00416, EC 2.7.7.23). Catalysed by UDP-N-acetylglucosamine/UDP-N-acetylgalactosamine diphosphorylase: mmy (118456894).

## UDP-Glc biosynthesis, Glc => UDP-Glc (module M00549, complete in this genome)
(1) alpha-D-Glucose => alpha-D-Glucose 6-phosphate. ATP + alpha-D-Glucose <=> ADP + alpha-D-Glucose 6-phosphate (R01786, EC 2.7.1.1). Catalysed by hexokinase: Hex-A (118467672).
(2) alpha-D-Glucose 6-phosphate <=> D-Glucose 1-phosphate. D-Glucose 1-phosphate <=> alpha-D-Glucose 6-phosphate (R00959, EC 5.4.2.2). Catalysed by phosphoglucomutase: Pgm1 (118467080), Pgm2a (118458368).
(3) D-Glucose 1-phosphate <=> UDP-glucose. UTP + D-Glucose 1-phosphate <=> Diphosphate + UDP-glucose (R00289, EC 2.7.7.9). Catalysed by UTP--glucose-1-phosphate uridylyltransferase: UGP (118458914).

## GDP-Man biosynthesis, Man => GDP-Man (module M01015, complete in this genome)
(1) D-Mannose => D-Mannose 6-phosphate. ATP + D-Mannose <=> ADP + D-Mannose 6-phosphate (R01326, EC 2.7.1.1). Catalysed by hexokinase: Hex-A.
(2) D-Mannose 6-phosphate <=> D-Mannose 1-phosphate (R01818, EC 5.4.2.8). Catalysed by phosphomannomutase: Pmm2 (118466954).
(3) D-Mannose 1-phosphate <=> GDP-mannose. GTP + D-Mannose 1-phosphate <=> Diphosphate + GDP-mannose (R00885, EC 2.7.7.13). Catalysed by mannose-1-phosphate guanylyltransferase: Gmppa (118465374), Gmppb (118459857).

## UDP-Gal biosynthesis, Gal => UDP-Gal (module M00554, complete in this genome)
(1) alpha-D-Galactose => alpha-D-Galactose 1-phosphate. ATP + alpha-D-Galactose <=> ADP + alpha-D-Galactose 1-phosphate (R01092, EC 2.7.1.6). Catalysed by galactokinase: 118468453.
(2) alpha-D-Galactose 1-phosphate <=> UDP-alpha-D-galactose. UDP-glucose + alpha-D-Galactose 1-phosphate <=> D-Glucose 1-phosphate + UDP-alpha-D-galactose (R00955, EC 2.7.7.12). Catalysed by UDPglucose--hexose-1-phosphate uridylyltransferase: Galt (118457589).

## Further reactions
N-Acetyl-alpha-D-galactosamine 1-phosphate <=> UDP-N-acetyl-D-galactosamine. UTP + N-Acetyl-alpha-D-galactosamine 1-phosphate <=> Diphosphate + UDP-N-acetyl-D-galactosamine (R10183, EC 2.7.7.83). Catalysed by UDP-N-acetylglucosamine/UDP-N-acetylgalactosamine diphosphorylase: mmy.
UDP-glucose => UDP-glucuronate. UDP-glucose + H2O + 2 NAD+ <=> UDP-glucuronate + 2 NADH + 2 H+ (R00286, EC 1.1.1.22). Catalysed by UDPglucose 6-dehydrogenase: sgl (118466422).
N-Acetyl-D-glucosamine => N-Acetyl-D-glucosamine 6-phosphate. ATP + N-Acetyl-D-glucosamine <=> ADP + N-Acetyl-D-glucosamine 6-phosphate (R01201, EC 2.7.1.59). Catalysed by N-acetylglucosamine kinase: 118460043.
D-Fructose 6-phosphate <=> D-Mannose 6-phosphate. D-Mannose 6-phosphate <=> D-Fructose 6-phosphate (R00772, EC 5.3.1.8). Catalysed by mannose-6-phosphate isomerase: Mpi (118457877).
UDP-glucose <=> UDP-alpha-D-galactose (R00291, EC 5.1.3.2). Catalysed by UDP-glucose 4-epimerase: Gale (118462686), 118456479.
D-Glucosamine 6-phosphate => D-Fructose 6-phosphate. D-Glucosamine 6-phosphate + H2O <=> D-Fructose 6-phosphate + Ammonia (R00765, EC 3.5.99.6). Catalysed by glucosamine-6-phosphate deaminase: Oscillin (118460003).
UDP-N-acetyl-alpha-D-glucosamine => Chitin. UDP-N-acetyl-alpha-D-glucosamine + Chitin <=> UDP + Chitin (R02335, EC 2.4.1.16). Catalysed by chitin synthase: kkv (118468987).
Chitin => N-Acetyl-D-glucosamine. Chitin + H2O <=> N-Acetyl-D-glucosamine + Chitin (R01206, EC 3.2.1.14). Catalysed by chitinase: Cht7 (118462859), 118463382, 118463678, 118464605, 118465186, 118456259, 118465212, 118465935, 118466228, 118466229, 118457419, 118467357, 118467530, 118459137, 118459138, 118468364, 118459588, 118460628, 118460635, 118461235, 118461488.
N-Acetyl-D-glucosamine 6-phosphate => D-Glucosamine 6-phosphate. N-Acetyl-D-glucosamine 6-phosphate + H2O <=> D-Glucosamine 6-phosphate + Acetate (R02059, EC 3.5.1.25). Catalysed by N-acetylglucosamine-6-phosphate deacetylase: 118460537.
D-Glucosamine => D-Glucosamine 6-phosphate. ATP + D-Glucosamine <=> ADP + D-Glucosamine 6-phosphate (R01961, EC 2.7.1.1). Catalysed by hexokinase: Hex-A.
Chitin => Chitobiose. Chitin + H2O <=> Chitobiose + Chitin (R02334, EC 3.2.1.14). Catalysed by chitinase: Cht7, 118463382, 118463678, 118464605, 118465186, 118456259, 118465212, 118465935, 118466228, 118466229, 118457419, 118467357, 118467530, 118459137, 118459138, 118468364, 118459588, 118460628, 118460635, 118461235, 118461488.
Chitobiose => N-Acetyl-D-glucosamine. Chitobiose + H2O <=> 2 N-Acetyl-D-glucosamine (R00022, EC 3.2.1.52). Catalysed by hexosaminidase: 118464290, 118465040, Hexo2 (118458057), 118459767.
alpha-D-Glucose 6-phosphate <=> beta-D-Fructose 6-phosphate (R02740, EC 5.3.1.9). Catalysed by glucose-6-phosphate isomerase: Pgi (118464431).
alpha-D-Glucose 6-phosphate <=> D-Fructose 6-phosphate (R13199, EC 5.3.1.9). Catalysed by glucose-6-phosphate isomerase: Pgi.
GDP-L-fucose <=> GDP-4-dehydro-6-deoxy-D-mannose. GDP-L-fucose + NADP+ <=> GDP-4-dehydro-6-deoxy-D-mannose + NADPH + H+ (R05692, EC 1.1.1.271). Catalysed by GDP-L-fucose synthase: Gmer (118456692).
D-Fructose => D-Fructose 6-phosphate. ATP + D-Fructose <=> ADP + D-Fructose 6-phosphate (R00760, EC 2.7.1.1). Catalysed by hexokinase: Hex-A.
N-Acetyl-D-galactosamine => N-Acetyl-alpha-D-galactosamine 1-phosphate. N-Acetyl-D-galactosamine + ATP <=> N-Acetyl-alpha-D-galactosamine 1-phosphate + ADP (R08967, EC 2.7.1.157). Catalysed by N-acetylgalactosamine kinase: Galk (118465803).

## Other genes on the map
NANS (118457210): sialic acid synthase-like [K05304; EC 2.5.1.56, 2.5.1.57, 2.5.1.132]
118457927: N-acylneuraminate-9-phosphatase-like [K01097; EC 3.1.3.29]
118462998: N-acetylneuraminate lyase A-like [K01639; EC 4.1.3.3]
Csas (118460949): N-acylneuraminate cytidylyltransferase A-like [K21749; EC 2.7.7.43, 2.7.7.92]
118466539: NADH-cytochrome b5 reductase 2-like isoform X1 [K00326; EC 1.6.2.2]
118466865: cytochrome b5 reductase 4-like isoform X1 [K00326; EC 1.6.2.2]
118461104: NADH-cytochrome b5 reductase-like [K00326; EC 1.6.2.2]
118463547: GDP-mannose 4,6 dehydratase-like [K01711; EC 4.2.1.47]
118463548: GDP-mannose 4,6 dehydratase-like [K01711; EC 4.2.1.47]

## Modules complete in this genome
UDP-Glc biosynthesis, Glc => UDP-Glc (M00549)
UDP-Gal biosynthesis, Gal => UDP-Gal (M00554)
UDP-GlcNAc biosynthesis, eukaryotes, Fru-6P => UDP-GlcNAc (M00892)
UDP-GlcNAc biosynthesis, GlcNAc => UDP-GlcNAc (M01003)
GDP-Man biosynthesis, Man => GDP-Man (M01015)
GDP-Man biosynthesis, Fru-6P => GDP-Man (M01000)
